# Atf2
Organism: Rattus norvegicus (translated from human by orthology)
Identifier: Q00969
Protein name: Cyclic AMP-dependent transcription factor ATF-2

Regulation collected from pathway and interaction resources:
- A6JJR8 activates Atf2 [ACSN, BEL-Large-Corpus, BioGRID, CA1, CancerCellMap, Cui2007, HINT, HPRD, HPRD-phos, InnateDB, KEGG, KEGG-MEDICUS, NCI-PID, NetworKIN, PhosphoNetworks, PhosphoPoint, PhosphoSite, Reactome, SIGNOR, SPIKE, SignaLink3, Wang, dbPTM, iPTMnet, phosphoELM; PMID 11274345, 15140942, 15187187, 16393692, 19436832, 20506250, 21614932, 12118074, 26987986, 27142525, 9753474, 12024021, 8663524, 10085140, 11259586, 10581258, 10708586, 10978313, 11279118, 11532856, 11839738, 14499342, 16456540, 16945434, 16998585, 17170118, 17380123, 18695677, 20213747, 21444723, 25098452, 26391660, 33188182, 7535770, 9162092, 9235954, 9596579, 12110590, 18669648, 18767875, 19413330, 19651622, 20068231, 10581204, 15569672, 9305639, 9707433, 10777545, 11896587, 11971971, 12788955, 17081983, 17570479, 602896, 7737129, 10821277, 10909971, 11060298, 11078583, 11781825, 15304344, 17548358, 21098032, 22037767, 26359454, 33893075, 7824938, 10903740, 11566021, 15212693, 17079470, 17258390, 19647037, 7737130, 7839144, 19324872, 18988627, 21071413, 23331499, 19690332, 9430721]
- Mapk8 activates Atf2 [ACSN, BEL-Large-Corpus, BioGRID, CA1, Cui2007, ELM, HINT, HPRD, InnateDB, Kinexus, Lit-BM-17, NCI-PID, PhosphoNetworks, PhosphoPoint, PhosphoSite, RLIMS-P, Reactome, SIGNOR, SPIKE, SignaLink3, Wang, iPTMnet, phosphoELM; PMID 11274345, 16393692, 19436832, 20028971, 20506250, 9405416, 7824938, 26538579, 11279118, 11865055, 12804775, 12874243, 12958075, 15550563, 16533805, 17875713, 21444723, 33188182, 7535770, 8654373, 9162092, 9207092, 9399639, 7737129, 7737130, 10777545, 11896587, 11971971, 12110590, 12788955, 15105425, 17081983, 602896, 11566021, 15068801, 15212693, 15304344, 17626013, 19255142, 9029150, 9317150, 9670022, 17145710, 18988627, 21071413, 23331499]
- D4A5V8 activates Atf2 [ACSN, BEL-Large-Corpus, Cui2007, HINT, HPRD, HPRD-phos, HuRI, InnateDB, IntAct, Lit-BM-17, NCI-PID, PhosphoPoint, PhosphoSite, Reactome, SIGNOR, SPIKE, Sparser, Wang, iPTMnet, phosphoELM; PMID 11274345, 16393692, 19436832, 20028971, 20506250, 11865055, 12788955, 15192015, 16533805, 17875713, 8654373, 12110590, 18669648, 18767875, 19413330, 19651622, 20068231, 7535770, 602896, 7737129, 25416956, 31515488, 32296183, 10777545, 11896587, 11971971, 17081983, 11823524, 11994493, 10066798, 11566021, 15105425, 19255142, 19822663, 7737130, 17145710]
- Mapk11 activates Atf2 [ACSN, HINT, HPRD, InnateDB, KEGG-MEDICUS, NCI-PID, PhosphoPoint, PhosphoSite, RLIMS-P, Reactome, SIGNOR, SPIKE, Wang, dbPTM; PMID 11274345, 15140942, 15187187, 16393692, 19436832, 20506250, 21614932, 12761180, 15192015, 17254968, 17380123, 9235954, 15304344, 10085140, 10777545, 11566021, 17079470, 17258390, 7535770, 7737130, 7839144, 9029150, 14734562, 17145710, 9155018, 12110590, 17081983, 18669648, 19413330, 19690332, 9430721]
- Jun (Transcription factor Jun) acts on Atf2 [BioGRID, Cui2007, HINT, HPRD, InnateDB, IntAct, Lit-BM-17, REACH, SPIKE; PMID 10207054, 15546613, 2320002, 10327051, 15510218, 1827203, 18641343, 20102225, 20195357, 25609649, 26496610, 33961781, 35271311, 16511568, 9445037, 20511396, 23661758, 31515488, 8027667, 25545367, 1828107]
- Mapk1 activates Atf2 [BioGRID, HINT, HPRD, InnateDB, KEGG-MEDICUS, NCI-PID, PhosphoSite, REACH, Reactome, SIGNOR, SPIKE, Wang, dbPTM, iPTMnet, phosphoELM; PMID 7737129, 11865055, 15192015, 8995385, 10777545, 12110590, 15304344, 19647037, 20068231, 10878576, 17081983, 18669648, 19413330, 19690332, 21098032, 9430721]
- A6JJS2 activates Atf2 [ACSN, HINT, HPRD, InnateDB, KEGG-MEDICUS, PhosphoPoint, SPIKE, Wang; PMID 11274345, 15140942, 15187187, 16393692, 19436832, 20506250, 21614932, 10581204, 12244047, 19135240, 9207191]
- Mapk12 (Mitogen-activated protein kinase 12) activates Atf2 [ACSN, KEGG-MEDICUS, NCI-PID, PhosphoSite, RLIMS-P, SIGNOR, Sparser, Wang, iPTMnet; PMID 11274345, 15140942, 15187187, 16393692, 19436832, 20506250, 21614932, 11238375, 9029150, 10085140]
- Prkce activates Atf2 [PhosphoSite, REACH, SIGNOR, Sparser, iPTMnet, phosphoELM; PMID 22304920, 26645581, 24357804, 24727247, 25545367, 25728676, 30497386]
- A6J4J4 activates Atf2 [PhosphoPoint, PhosphoSite, REACH, RLIMS-P, SIGNOR, SPIKE, Sparser, Wang, iPTMnet, phosphoELM; PMID 15916964, 24357804, 25545367, 25689427, 28212892, 31799611]
- Mapk3 (Mitogen-activated protein kinase 3) activates Atf2 [HPRD, InnateDB, KEGG-MEDICUS, NCI-PID, PhosphoPoint, PhosphoSite, REACH, Reactome, SIGNOR, Wang, iPTMnet, phosphoELM; PMID 15192015, 10777545, 12110590, 15304344, 19647037, 20068231]
- Vrk1 activates Atf2 [CA1, Cui2007, HPRD, PhosphoNetworks, PhosphoPoint, PhosphoSite, REACH, RLIMS-P, SIGNOR, Sparser, Wang, iPTMnet, phosphoELM; PMID 15105425, 1661585, 92095966, 20140229, 26706601, 31799611]
- Prkca activates Atf2 [NCI-PID, PhosphoSite, RLIMS-P, Wang, iPTMnet, phosphoELM; PMID 1661585, 92095966, 19176525, 9436983]
- Prkaca activates Atf2 [KEGG, PhosphoSite, iPTMnet, phosphoELM; PMID 15105425, 1661585, 92095966]
- Prkcb (Protein kinase C beta type) acts on Atf2 [NetworKIN, PhosphoPoint, PhosphoSite, iPTMnet, phosphoELM; PMID 1661585, 17570479, 92095966]
- A0A8I6A2T9 inhibits Atf2 [REACH, SIGNOR, Sparser; PMID 28918037, 32863957]
- A6K0T7 activates Atf2 [HPRD, SIGNOR; PMID 8440710, 8378084]
- Plk3 (Serine/threonine-protein kinase PLK3) activates Atf2 [HPRD, PhosphoSite, RLIMS-P, SIGNOR, Sparser, iPTMnet, phosphoELM; PMID 20068231, 21098032]
- Rb1 (Retinoblastoma-associated protein) activates Atf2 [BioGRID, HINT, HPRD, NCI-PID, SPIKE, Wang; PMID 1641004, 11566021]
- Rps6ka5 activates Atf2 [HPRD, InnateDB, KEGG, KEGG-MEDICUS, PhosphoPoint, REACH; PMID 9873047, 15192015]
- A6J8I8 inhibits Atf2 [InnateDB, SPIKE, Wang; PMID 18671972]
- Blvra activates Atf2 [SPIKE; PMID 15870194]
- Btrc inhibits Atf2 [SIGNOR; PMID 33861966]
- Csnk2a1 (Casein kinase II subunit alpha) acts on Atf2 [HPRD, Lit-BM-17, PhosphoPoint, SPIKE; PMID 9685505]
- Csnk2a2 acts on Atf2 [HPRD, PhosphoPoint, SPIKE; PMID 9685505]
- Fh (Fumarate hydratase, mitochondrial) activates Atf2 [SIGNOR; PMID 28628081]
- Mapkapk5 acts on Atf2 [HPRD, PhosphoPoint; PMID 9628874]
- Smad4 (SMAD family member 4) activates Atf2 [CancerCellMap, HPRD, InnateDB, Lit-BM-17, NetPath, SPIKE, Wang; PMID 10085140]
- Signalling regulators without a cited paper, each inhibits Atf2: A6HI02, Chrd, Hdac3 [Wang]
- Signalling regulators without a cited paper, each activates Atf2: A6HQI1, A6I1F0, A6JJ80, A6KKY0, Bmp10, Bmp4, Dyrk2, Map3k7, Smad1, Smad6, Smad9, Tgfb1 [Wang]; A6IKR9, Camk1, Camk1d, Camk1g, Camk2a, Camk2g, Camk4 [KEGG-MEDICUS]; A6JVI7, Eif2s1, Mapkapk2, Rps6ka6 [KEGG]; Bmpr1a, Bmpr2, Smad5 [Cui2007, Wang]; Rps6ka4 [KEGG, KEGG-MEDICUS]
- Signalling regulators without a cited paper, each acts on Atf2: Cdk2 [HPRD, PhosphoSite, iPTMnet, phosphoELM]; Ep300 [iPTMnet]; Prkcd, Prkcg, Prkx [PhosphoSite, phosphoELM]
- Ddit3 represses transcription of Atf2 [ExTRI, KEGG, TRRUST, DoRothEA confidence D; PMID 16164412, 18396163]
- Sp1 (Transcription factor Sp1) induces transcription of Atf2 [DoRothEA-A, ExTRI, PAZAR, RegNetwork, TRED, TRRUST, DoRothEA confidence A; PMID 12760745, 2145272]
- A0A0G2JSI8 regulates transcription of Atf2 [HTRIdb; PMID 20610535]
- Nr3c1 represses transcription of Atf2 [ARACNe-GTEx, TRRUST, DoRothEA confidence A; PMID 17016446]
- Rb1 (Retinoblastoma-associated protein) induces transcription of Atf2 [TRRUST; PMID 7702750]
- Transcription factors without a cited paper, each regulates transcription of Atf2: Tfap2a [JASPAR, RegNetwork, TRED, DoRothEA confidence C]
- Phosphorylation at Thr34 by Prkce [SIGNOR; PMID 22304920]; Prkce [SIGNOR; PMID 22304920]
- Phosphorylation at Ser44 by Vrk1 [KEA, SIGNOR; PMID 15105425, 1661585]; Pak1 [SIGNOR; PMID 28918037]
- Phosphorylation at Thr51 by A6JJR8 [BEL-Large-Corpus, HPRD, KEA, NCI-PID, PhosphoNetworks, PhosphoSite, Reactome, SIGNOR, dbPTM, phosphoELM; PMID 12110590, 18669648, 18767875, 19413330, 19651622, 20068231, 7535770, 10777545, 12788955, 17081983, 7737129, 10085140, 10903740, 11566021, 15212693, 15304344, 17079470, 17258390, 19647037, 7737130, 7839144, 19690332, 9430721]; Mapk11 [BEL-Large-Corpus, HPRD, KEA, NCI-PID, PhosphoNetworks, PhosphoSite, Reactome, SIGNOR, dbPTM, phosphoELM; PMID 12110590, 18669648, 18767875, 19413330, 19651622, 20068231, 7535770, 10777545, 12788955, 17081983, 7737129, 10085140, 10903740, 11566021, 15212693, 15304344, 17079470, 17258390, 19647037, 7737130, 7839144, 19690332, 9430721]; D4A5V8 [BEL-Large-Corpus, HPRD, KEA, NCI-PID, PhosphoSite, Reactome, SIGNOR, Sparser, phosphoELM; PMID 12110590, 18669648, 18767875, 19413330, 19651622, 20068231, 7535770, 10777545, 12788955, 17081983, 7737129, 10066798, 11566021, 15105425, 19255142, 19822663, 7737130]; Mapk8 [BEL-Large-Corpus, HPRD, KEA, NCI-PID, PhosphoNetworks, PhosphoSite, Reactome, SIGNOR, phosphoELM; PMID 10777545, 12110590, 12788955, 15105425, 17081983, 7535770, 7737129, 15068801, 15212693, 15304344, 17626013, 19255142, 7737130, 7824938, 9317150, 9670022]; Mapk14 [SIGNOR; PMID 10085140, 12110590, 20068231]; Plk3 [HPRD, PhosphoSite, SIGNOR, phosphoELM; PMID 20068231, 21098032]; Mapk3 [HPRD, PhosphoSite, Reactome, SIGNOR, phosphoELM; PMID 12110590, 20068231]; Mapk8 [SIGNOR; PMID 7737130, 7824938]; Mapk9 [SIGNOR; PMID 20068231, 7737130]; Mapk1 [Reactome, SIGNOR; PMID 20068231]; Mapk1 [SIGNOR; PMID 20068231]
- Phosphorylation at Thr53 by A6JJR8 [HPRD, KEA, NCI-PID, PhosphoNetworks, PhosphoSite, Reactome, SIGNOR, phosphoELM; PMID 12110590, 18669648, 18767875, 19413330, 19651622, 20068231, 7535770, 11896587, 11971971, 17081983, 602896, 7737129, 10085140, 10777545, 10903740, 11566021, 15304344, 17079470, 17258390, 7737130, 7839144]; Mapk8 [BEL-Large-Corpus, HPRD, KEA, NCI-PID, PhosphoNetworks, PhosphoSite, RLIMS-P, Reactome, SIGNOR, phosphoELM; PMID 11896587, 11971971, 12110590, 15105425, 17081983, 602896, 7535770, 7737129, 10777545, 15068801, 15304344, 17626013, 19255142, 7737130, 7824938, 9029150, 9317150, 9670022]; D4A5V8 [HPRD, KEA, NCI-PID, PhosphoSite, Reactome, SIGNOR, Sparser, phosphoELM; PMID 12110590, 18669648, 18767875, 19413330, 19651622, 20068231, 7535770, 11896587, 11971971, 17081983, 602896, 7737129, 11566021, 15105425, 19255142, 19822663, 7737130]; Mapk1 [HPRD, NCI-PID, PhosphoSite, REACH, Reactome, SIGNOR, dbPTM, phosphoELM; PMID 10777545, 12110590, 15192015, 15304344, 19647037, 17081983, 18669648, 19413330, 19690332, 21098032, 9430721]; Mapk11 [NCI-PID, PhosphoSite, RLIMS-P, Reactome; PMID 10085140, 10777545, 11566021, 15304344, 17079470, 17258390, 7535770, 7737130, 7839144, 9029150]; Mapk3 [HPRD, NCI-PID, PhosphoSite, REACH, Reactome, SIGNOR, phosphoELM; PMID 10777545, 12110590, 15192015, 15304344, 19647037, 20068231]; Prkce [PhosphoSite, REACH, SIGNOR, Sparser; PMID 22304920, 24357804, 24727247, 25545367, 25728676, 30497386]; Mapk14 [SIGNOR; PMID 10085140, 12110590, 20068231]; Plk3 [HPRD, PhosphoSite, RLIMS-P, SIGNOR, Sparser, phosphoELM; PMID 20068231, 21098032]; Mapk8 [SIGNOR; PMID 7737130, 7824938]; Mapk9 [SIGNOR; PMID 20068231, 7737130]; Mapk12 [NCI-PID, PhosphoSite, RLIMS-P, Sparser; PMID 11238375, 9029150]; Mapk1 [SIGNOR; PMID 12110590]
- Phosphorylation at Thr55 by Vrk1 [HPRD, KEA, PhosphoNetworks, PhosphoSite, REACH, RLIMS-P, SIGNOR, Sparser, phosphoELM; PMID 15105425, 20140229, 26706601, 31799611]
- Phosphorylation at Ser72 by A6JJR8 [SIGNOR; PMID 10085140]; Mapk14 [SIGNOR; PMID 10085140]
- Phosphorylation at Ser322 by Prkcb [KEA, phosphoELM; PMID 1661585, 17570479]
- Phosphorylation at Ser340 by Prkcb [KEA, PhosphoSite, phosphoELM; PMID 1661585, 92095966]; Prkca [KEA, PhosphoSite, phosphoELM; PMID 1661585, 92095966]; Prkce [PhosphoSite, phosphoELM]; Prkcg [PhosphoSite, phosphoELM]; Prkcd [PhosphoSite, phosphoELM]
- Phosphorylation at Ser349 by Prkcb [KEA, phosphoELM; PMID 1661585, 17570479]
- Phosphorylation at Ser368 by Prkcb [KEA, PhosphoSite, phosphoELM; PMID 1661585, 92095966]; Prkca [KEA, PhosphoSite, phosphoELM; PMID 1661585, 92095966]; Prkce [PhosphoSite, phosphoELM]; Prkcg [PhosphoSite, phosphoELM]; Prkcd [PhosphoSite, phosphoELM]
- Phosphorylation at Ser472 by A6J4J4 [KEA, SIGNOR, phosphoELM; PMID 15916964]
- Phosphorylation at Ser480 by A6J4J4 [KEA, SIGNOR, phosphoELM; PMID 15916964]
- Binding partners, no direction known: A0A0G2JSI8 [CancerCellMap, HPRD, NetPath; PMID 9920921, 11518798]; A6HDD5 [Cui2007, Wang]; A6HXD1 [HPRD, Lit-BM-17, SPIKE; PMID 9524124]; A6J407 [Cui2007, Wang]; A6JL80 [HINT, IntAct; PMID 20102225, 33961781, 23661758]; A6K5K2 [KEGG]; A6KI36 [HPRD, InnateDB, Lit-BM-17, SPIKE; PMID 11302752, 14734562]; Atf2 [HPRD, Lit-BM-17; PMID 12200150, 16511568, 22304920, 23661758, 8027667]; Atf7 [HINT, HPRD, IntAct; PMID 20102225, 33961781, 12805554]; Batf3 [HINT, IntAct; PMID 20102225, 33961781, 23661758]; Cebpz [KEGG]; Cenpq [HINT, HuRI, IntAct; PMID 33961781, 32296183]; Creb1 [InnateDB, Wang; PMID 18641343]; Crebbp [HINT, InnateDB, KEGG, SPIKE; PMID 9659924, 9786917, 17296604]; Fos [HINT, HPRD, HuRI, IntAct, Lit-BM-17, SPIKE; PMID 1827203, 18641343, 20102225, 20195357, 33961781, 16511568, 1828107, 23661758, 32296183, 25609649, 26186194]; Fosb [HINT, HuRI, IntAct; PMID 33961781, 32296183]; Fosl2 [HINT, HuRI, IntAct; PMID 20102225, 33961781, 32296183]; Gata4 [Cui2007, Wang]; Hmga1 [HPRD, SPIKE; PMID 10357819]; Jund [HINT, IntAct, Wang; PMID 20102225, 33961781]; Macroh2a1 [DOMINO, SPIKE; PMID 17036053]; Nfkb1 [InnateDB, Macrophage; PMID 7692236, 17012236]; Ppargc1b [KEGG]; Prkn [KEGG]; Rela [InnateDB, Macrophage; PMID 7692236, 17012236]; Ruvbl2 [HPRD, SPIKE; PMID 11713276]; Smad3 [HPRD, InnateDB, Lit-BM-17, NetPath, SPIKE, Wang; PMID 10085140]; Ube2i [HPRD, Lit-BM-17, SPIKE; PMID 9488727, 16713569]; Ucp1 [KEGG]